One subsystem of EMBL GEMs Alkanindiges illinoisensis DSM 15370, a genome-scale metabolic model of Alkanindiges illinoisensis DSM 15370: 13 reactions and 11 genes.
The model file names no subsystems; reactions are grouped by the subsystem or pathway that their identifiers have in BiGG, VMH, KEGG or MetaCyc, so a group may be only a fragment of its pathway.

- S-Adenosyl-L-homocysteine + H2O ⇌ Adenosine + L-Homocysteine in the cytosol. Adenosylhomocysteinase (EC 3.3.1.1), encoded by WP_026469982.1.
- L-Homocysteine + S-Methyl-L-methionine → H+ + 2 L-Methionine in the cytosol. Homocysteine Methyltransferase (EC 2.1.1.10), no gene assigned.
- ATP + H2O + L-Methionine → S-Adenosyl-L-methionine + Phosphate + Diphosphate in the cytosol. Methionine adenosyltransferase (EC 2.5.1.6), encoded by WP_026470812.1.
- H2O + L-Methionine → 2-Oxobutanoate + Ammonium + Methanethiol in the cytosol. Methionine g lyase (EC 4.4.1.11), encoded by WP_084494690.1.
- Hydrogen peroxide + L-Methionine → H2O + L-Methionine Sulfoxide in the cytosol. Methionine oxidation (spontaneous), spontaneous (no gene).
- L-Methionine Sulfoxide + Reduced thioredoxin → H2O + L-Methionine + Oxidized thioredoxin in the cytosol. L-methionine-S-oxide reductase (EC 1.8.4.14), encoded by WP_026471199.1 or (WP_026471199.1 and WP_026471803.1).
- Hydrogen peroxide + L-Methionine → H2O + L-methionine-R-sulfoxide in the cytosol. Methionine oxidation 2 (spontaneous), spontaneous (no gene).
- L-methionine-R-sulfoxide + Reduced thioredoxin → H2O + L-Methionine + Oxidized thioredoxin in the cytosol. L-methionine-R-sulfoxide reductase (EC 1.8.4.14), encoded by WP_026471199.1 or WP_051526553.1 or (WP_026471803.1 and WP_051526553.1).
- 5-Methyltetrahydrofolate + L-Homocysteine → H+ + L-Methionine + 5,6,7,8-Tetrahydrofolate in the cytosol. Methionine synthase (EC 2.1.1.13), encoded by WP_026470855.1.
- 5-Methyltetrahydrofolate + L-Homocysteine → L-Methionine + 5,6,7,8-Tetrahydrofolate in the cytosol. METS (EC 2.1.1.13), encoded by WP_026470855.1.
- L-Cystathionine + H2O → L-Homocysteine + Ammonium + Pyruvate in the cytosol. Cystathionine b-lyase (EC 4.4.1.8), encoded by WP_084494893.1.
- Acetyl-CoA + L-Homoserine ⇌ CoA + O Acetyl L homoserine in the cytosol. Homoserine O trans acetylase (EC 2.3.1.31), encoded by WP_026471190.1 and WP_084494759.1.
- Hydrogen sulfide + O Acetyl L homoserine → Acetate + H+ + L-Homocysteine in the cytosol. O acetylhomoserine  thiol  lyase (EC 2.5.1.49), encoded by WP_026471856.1.

Genes: WP_026469982.1, WP_026471856.1, WP_084494893.1, WP_026471190.1, WP_084494759.1, WP_026470812.1, WP_084494690.1, WP_026470855.1, WP_026471199.1, WP_026471803.1, WP_051526553.1

Subsystem: Methionine Metabolism